GMP biosynthesis in Megasphaera cerevisiae DSM 20462

Class: Purine metabolism. Proteins placed by automatic annotation (unreviewed entries).

Sub-pathway: GMP from XMP (L-Gln route)
Step 1 of 1: GMP synthase (glutamine-hydrolyzing) (EC 6.3.5.2). Genes: guaA (AB840_11740, A0A0J6ZLP0)
  XMP + L-glutamine + ATP + H2O = GMP + L-glutamate + AMP + diphosphate + 2 H(+) [RHEA:11680]
